Gut microbiome atlas model msp_1904: Steroid hormone biosynthesis
Organism: unclassified Bacteroides (metagenomic species pangenome msp_1904)
3 reactions.
The model file names no subsystems; reactions are grouped by the subsystem or pathway that their identifiers have in BiGG, VMH, KEGG or MetaCyc, so a group may be only a fragment of its pathway.

1. 5alpha-pregnane-3,20-dione:NADP+ 5-oxidoreductase (rxn01583), EC 1.3.1.30
   NADPH + H+ + Progesterone → NADP + 5alpha-Pregnane-3,20-dione  (cytosol)

2. Estrone 3-sulfate sulfohydrolase (rxn02798), EC 3.1.6.1
   H2O + Estrone 3-sulfate → Sulfate + H+ + Estrone  (cytosol)

3. 5alpha-Dihydrodeoxycorticosterone:NADP+ 5-oxidoreductase (rxn14322), EC 1.3.1.30
   NADPH + H+ + DOC ⇌ NADP + Allopregnane-21-ol-3,20-dione  (cytosol)